Pathway: Aminoacyl-tRNA biosynthesis - Ctenopharyngodon idella (grass carp)
KEGG pathway cide00970
Organism: Ctenopharyngodon idella (grass carp) (Eukaryotes > Animals > Fishes > Cypriniformes)
Projected from a reference pathway through KEGG orthologs, so not all of it need apply to this organism.
Class: Genetic Information Processing > Translation

## Reactions
L-Arginine => L-Arginyl-tRNA(Arg). ATP + L-Arginine + tRNA(Arg) <=> AMP + Diphosphate + L-Arginyl-tRNA(Arg) (R03646, EC 6.1.1.19). Catalysed by arginyl-tRNA synthetase: rars2 (127502219), rars1 (127504232).
L-Asparaginyl-tRNA(Asn) => L-Aspartyl-tRNA(Asn). L-Asparaginyl-tRNA(Asn) + L-Glutamate + Orthophosphate + ADP <=> L-Aspartyl-tRNA(Asn) + L-Glutamine + ATP + H2O (R04212, EC 6.3.5.6). Catalysed by aspartyl-tRNA(Asn)/glutamyl-tRNA(Gln) amidotransferase subunit A: qrsl1 (127498935); aspartyl-tRNA(Asn)/glutamyl-tRNA(Gln) amidotransferase subunit B: gatb (127516846); aspartyl-tRNA(Asn)/glutamyl-tRNA(Gln) amidotransferase subunit C: gatc (127512305).
L-Cysteine => L-Cysteinyl-tRNA(Cys). ATP + L-Cysteine + tRNA(Cys) <=> AMP + Diphosphate + L-Cysteinyl-tRNA(Cys) (R03650, EC 6.1.1.16). Catalysed by cysteinyl-tRNA synthetase: cars1 (127516378), cars2 (127517058).
L-Glutamine => Glutaminyl-tRNA. ATP + L-Glutamine + tRNA(Gln) <=> AMP + Diphosphate + Glutaminyl-tRNA (R03652, EC 6.1.1.18). Catalysed by glutaminyl-tRNA synthetase: qars1 (127517599).
Glutaminyl-tRNA => L-Glutamyl-tRNA(Gln). Glutaminyl-tRNA + L-Glutamate + Orthophosphate + ADP <=> L-Glutamyl-tRNA(Gln) + L-Glutamine + ATP + H2O (R03905, EC 6.3.5.7). Catalysed by aspartyl-tRNA(Asn)/glutamyl-tRNA(Gln) amidotransferase subunit A: qrsl1; aspartyl-tRNA(Asn)/glutamyl-tRNA(Gln) amidotransferase subunit B: gatb; aspartyl-tRNA(Asn)/glutamyl-tRNA(Gln) amidotransferase subunit C: gatc.
Glycine => Glycyl-tRNA(Gly). ATP + Glycine + tRNA(Gly) <=> AMP + Diphosphate + Glycyl-tRNA(Gly) (R03654, EC 6.1.1.14). Catalysed by glycyl-tRNA synthetase: gars1 (127506135).
L-Histidine => L-Histidyl-tRNA(His). ATP + L-Histidine + tRNA(His) <=> AMP + Diphosphate + L-Histidyl-tRNA(His) (R03655, EC 6.1.1.21). Catalysed by histidyl-tRNA synthetase: hars (127494679).
L-Lysine => L-Lysyl-tRNA. ATP + L-Lysine + tRNA(Lys) <=> AMP + Diphosphate + L-Lysyl-tRNA (R03658, EC 6.1.1.6). Catalysed by lysyl-tRNA synthetase, class II: kars1 (127515743).
L-Methionyl-tRNA + 10-Formyltetrahydrofolate <=> Tetrahydrofolate + N-Formylmethionyl-tRNA (R03940, EC 2.1.2.9). Catalysed by methionyl-tRNA formyltransferase: mtfmt (127516105).
L-Phenylalanine => L-Phenylalanyl-tRNA(Phe). ATP + L-Phenylalanine + tRNA(Phe) <=> AMP + Diphosphate + L-Phenylalanyl-tRNA(Phe) (R03660, EC 6.1.1.20). Catalysed by phenylalanyl-tRNA synthetase beta chain: farsb (127495904).
L-Proline => L-Prolyl-tRNA(Pro). ATP + L-Proline + tRNA(Pro) <=> AMP + Diphosphate + L-Prolyl-tRNA(Pro) (R03661, EC 6.1.1.15). Catalysed by prolyl-tRNA synthetase: pars2 (127514636); bifunctional glutamyl/prolyl-tRNA synthetase: eprs1 (127498079).
L-Threonine => L-Threonyl-tRNA(Thr). ATP + L-Threonine + tRNA(Thr) <=> AMP + Diphosphate + L-Threonyl-tRNA(Thr) (R03663, EC 6.1.1.3). Catalysed by threonyl-tRNA synthetase: tars3 (127499288).
L-Aspartate => L-Aspartyl-tRNA(Asp). tRNA(Asp) + L-Aspartate + ATP <=> L-Aspartyl-tRNA(Asp) + Diphosphate + AMP (R05577, EC 6.1.1.12). Catalysed by aspartyl-tRNA synthetase: dars2 (127499117); aspartyl-tRNA synthetase: dars1 (127518437).
L-Glutamate => L-Glutamyl-tRNA(Glu). tRNA(Glu) + L-Glutamate + ATP <=> L-Glutamyl-tRNA(Glu) + Diphosphate + AMP (R05578, EC 6.1.1.17). Catalysed by glutamyl-tRNA synthetase: ears2 (127523668); bifunctional glutamyl/prolyl-tRNA synthetase: eprs1.
L-Seryl-tRNA(Sec) => O-Phosphoseryl-tRNA(Sec). L-Seryl-tRNA(Sec) + ATP <=> O-Phosphoseryl-tRNA(Sec) + ADP (R08223, EC 2.7.1.164). Catalysed by O-phosphoseryl-tRNA(Sec) kinase: pstk (127523213).
O-Phosphoseryl-tRNA(Sec) => L-Selenocysteinyl-tRNA(Sec). O-Phosphoseryl-tRNA(Sec) + Selenophosphoric acid + H2O <=> L-Selenocysteinyl-tRNA(Sec) + 2 Orthophosphate (R08224, EC 2.9.1.2). Catalysed by O-phospho-L-seryl-tRNASec:L-selenocysteinyl-tRNA synthase: sepsecs (127515595).
